Organism: Salinispira pacifica L21-RPul-D2, genome GCF_000507245.1 (Spirochaetota); 11 of 18 orthologous groups of one pathway present.

- Glk, Glucokinase (COG0837; EC 2.7.1.2): L21SP2_RS11430 (WP_041402910.1, 360 aa)
- Pgi, Glucose-6-phosphate isomerase (COG0166; EC 5.3.1.9): L21SP2_RS01100 (WP_041400968.1, 541 aa)
- PfkA, 6-phosphofructokinase, ATP- or PPi-dependent (COG0205; EC 2.7.1.11;EC 2.7.1.90): L21SP2_RS01075 (WP_024266600.1, 446 aa), L21SP2_RS11580 (WP_024268710.1, 553 aa)
- RbsK, 6-phosphofructokinase, ribokinase family (COG0524; EC 2.7.1.11): L21SP2_RS03425 (WP_024267090.1, 359 aa), L21SP2_RS07130 (WP_024267831.1, 290 aa)
- Fba, Fructose bisphosphate aldolase, class II (COG0191; EC 4.1.2.13): L21SP2_RS13950 (WP_024269212.1, 357 aa)
- TpiA, Triosephosphate isomerase (COG0149; EC 5.3.1.1): L21SP2_RS08825 (WP_024268158.1, 250 aa)
- GapA, Glyceraldehyde-3-phosphate dehydrogenase (COG0057; EC 1.2.1.12): L21SP2_RS08835 (WP_024268160.1, 337 aa)
- Pgk, 3-phosphoglycerate kinase (COG0126; EC 2.7.2.3): L21SP2_RS08830 (WP_024268159.1, 391 aa)
- GpmA, Phosphoglycerate mutase, BPG-dependent (COG0588; EC 5.4.2.11): L21SP2_RS07905 (WP_280113272.1, 250 aa)
- Eno, Enolase (COG0148; EC 4.2.1.11): L21SP2_RS00865 (WP_024266556.1, 430 aa)
- PykF, Pyruvate kinase (COG0469; EC 2.7.1.40): L21SP2_RS12310 (WP_041401564.1, 471 aa)
Not found in this genome: Hxk (COG5026), OxdD (COG2140), Pfk2 (COG4809), Fba1 (COG3588), FbaB (COG1830), GpmI (COG0696), ApgM (COG3635)

Pathway or system: Glycolysis.
